Quorum sensing - Svornostia abyssi
KEGG pathway pbaj02024
Organism: Svornostia abyssi (Prokaryotes > Bacteria > Actinomycetota > Svornostia)
Projected from a reference pathway through KEGG orthologs, so not all of it need apply to this organism.
Class: Cellular Processes > Cellular community - prokaryotes

Genes:
  trpE (LRS13_19605): anthranilate synthase component I [K01657; EC 4.1.3.27]
  LRS13_19600: aminodeoxychorismate/anthranilate synthase component II [K01658; EC 4.1.3.27]
  LRS13_03005: 3-deoxy-7-phosphoheptulonate synthase class II [K01626; EC 2.5.1.54]
  LRS13_04875: PhzF family phenazine biosynthesis protein [K06998; EC 5.3.3.17]
  LRS13_12040: response regulator transcription factor [K07667]
  LRS13_18785: glutamate decarboxylase [K01580; EC 4.1.1.15]
  LRS13_02595: ABC transporter substrate-binding protein [K01999]
  LRS13_18110: ABC transporter substrate-binding protein [K01999]
  LRS13_18115: ABC transporter substrate-binding protein [K01999]
  LRS13_19480: branched-chain amino acid ABC transporter substrate-binding protein [K01999]
  LRS13_19505: branched-chain amino acid ABC transporter substrate-binding protein [K01999]
  LRS13_19500: branched-chain amino acid ABC transporter permease [K01997]
  LRS13_19490: ABC transporter ATP-binding protein [K01996]
  LRS13_03025: N-acyl homoserine lactonase family protein [K13075; EC 3.1.1.81]
  LRS13_02610: long-chain fatty acid--CoA ligase [K01897; EC 6.2.1.3]
  LRS13_12845: long-chain fatty acid--CoA ligase [K01897; EC 6.2.1.3]
  LRS13_23780: AMP-dependent synthetase/ligase [K01897; EC 6.2.1.3]
  LRS13_25080: long-chain fatty acid--CoA ligase [K01897; EC 6.2.1.3]
  LRS13_02025: Crp/Fnr family transcriptional regulator [K10914]
  LRS13_11610: Crp/Fnr family transcriptional regulator [K10914]
  ribD (LRS13_15420): bifunctional diaminohydroxyphosphoribosylaminopyrimidine deaminase/5-amino-6-(5-phosphoribosylamino)uracil reductase RibD [K11752; EC 3.5.4.26, 1.1.1.193]
  LRS13_02925: ABC transporter substrate-binding protein [K02035]
  LRS13_02980: ABC transporter substrate-binding protein [K02035]
  LRS13_03190: ABC transporter substrate-binding protein [K02035]
  LRS13_07710: NtaA/DmoA family FMN-dependent monooxygenase [K02035]
  LRS13_02930: ABC transporter permease [K02033]
  LRS13_03205: ABC transporter permease [K02033]
  LRS13_07715: ABC transporter permease [K02033]
  LRS13_02920: ABC transporter permease [K02034]
  LRS13_03200: ABC transporter permease [K02034]
  LRS13_07720: ABC transporter permease [K02034]
  LRS13_03210: ABC transporter ATP-binding protein [K02031]
  LRS13_07725: ABC transporter ATP-binding protein [K02031]
  LRS13_02915: ATP-binding cassette domain-containing protein [K02032]
  LRS13_03215: ABC transporter ATP-binding protein [K02032]
  yidC (LRS13_03875): membrane protein insertase YidC [K03217]
  LRS13_08570: S8 family serine peptidase [K14645; EC 3.4.21.-]
  LRS13_23295: S8 family serine peptidase [K14645; EC 3.4.21.-]
  secD (LRS13_17870): protein translocase subunit SecD [K12257]
  secG (LRS13_13705): preprotein translocase subunit SecG [K03075]
  secY (LRS13_23890): preprotein translocase subunit SecY [K03076]
  ftsY (LRS13_15565): signal recognition particle-docking protein FtsY [K03110]
  ffh (LRS13_15615): signal recognition particle protein [K03106; EC 3.6.5.4]
